Lipoprotein biosynthesis (signal peptide cleavage) in Photobacterium aquae

Class: Protein modification. Proteins placed by automatic annotation (unreviewed entries).

Other members. Genes: lspA (ABT56_14920, A0A0J1GXN0)
